Riboflavin biosynthesis in Amycolatopsis rifamycinica

Class: Cofactor biosynthesis. Proteins placed by automatic annotation (unreviewed entries).

Sub-pathway: 2-hydroxy-3-oxobutyl phosphate from D-ribulose 5-phosphate
Step 1 of 1: 3,4-dihydroxy-2-butanone-4-phosphate synthase (EC 4.1.99.12). Genes: DV20_42970 (A0A066TRG4)
  D-ribulose 5-phosphate = (2S)-2-hydroxy-3-oxobutyl phosphate + formate + H(+) [RHEA:18457]
Step 1 of 1: 3,4-dihydroxy-2-butanone-4-phosphate synthase (EC 4.1.99.12); GTP cyclohydrolase II (EC 3.5.4.25). Genes: ribBA (DV20_38815, A0A066TPI6)
  D-ribulose 5-phosphate = (2S)-2-hydroxy-3-oxobutyl phosphate + formate + H(+) [RHEA:18457]
  GTP + 4 H2O = 2,5-diamino-6-hydroxy-4-(5-phosphoribosylamino)-pyrimidine + formate + 2 phosphate + 3 H(+) [RHEA:23704]

Sub-pathway: 5-amino-6-(D-ribitylamino)uracil from GTP
Step 1 of 4: GTP cyclohydrolase II (EC 3.5.4.25). Genes: ribA (DV20_42250, A0A066TM75), ribA (DV20_32325, A0A066U1M8), ribA (DV20_18300, A0A066U9A4)
  GTP + 4 H2O = 2,5-diamino-6-hydroxy-4-(5-phosphoribosylamino)-pyrimidine + formate + 2 phosphate + 3 H(+) [RHEA:23704]
Step 2 of 4: diaminohydroxyphosphoribosylaminopyrimidine deaminase (EC 3.5.4.26); 5-amino-6-(5-phosphoribosylamino)uracil reductase (EC 1.1.1.193). Genes: DV20_26565 (A0A066TWM0)
  2,5-diamino-6-hydroxy-4-(5-phosphoribosylamino)-pyrimidine + H2O + H(+) = 5-amino-6-(5-phospho-D-ribosylamino)uracil + NH4(+) [RHEA:21868]
  5-amino-6-(5-phospho-D-ribitylamino)uracil + NADP(+) = 5-amino-6-(5-phospho-D-ribosylamino)uracil + NADPH + H(+) [RHEA:17845]

Sub-pathway: riboflavin from 2-hydroxy-3-oxobutyl phosphate and 5-amino-6-(D-ribitylamino)uracil
Step 1 of 2: 6,7-dimethyl-8-ribityllumazine synthase (EC 2.5.1.78). Genes: ribH (DV20_38810, A0A066TQC4)
  (2S)-2-hydroxy-3-oxobutyl phosphate + 5-amino-6-(D-ribitylamino)uracil = 6,7-dimethyl-8-(1-D-ribityl)lumazine + phosphate + 2 H2O + H(+) [RHEA:26152]
